A KEGG organism pathway
Organism: Ketogulonicigenium vulgare Y25 (Prokaryotes > Bacteria > Alphaproteobacteria > Ketogulonicigenium)
Derived from the reference map by orthology, which does not show that the pathway is active here.

Reaction sequence 1
1. UDP => dUDP. dUDP + Thioredoxin disulfide + H2O <=> Thioredoxin + UDP (R02018, EC 1.17.4.1). Catalysed by ribonucleoside-diphosphate reductase alpha chain: EIO_1621; ribonucleoside-diphosphate reductase beta chain: EIO_1622.
2. dUDP <=> dUTP. ATP + dUDP <=> ADP + dUTP (R02331, EC 2.7.4.6). Catalysed by nucleoside-diphosphate kinase: ndk (EIO_1658).
3. dUTP => dUMP. dUTP + H2O <=> dUMP + Diphosphate (R02100, EC 3.6.1.23). Catalysed by dUTP diphosphatase: EIO_0244.
4. dUMP => dTMP. 5,10-Methylenetetrahydrofolate + dUMP + NADPH + H+ <=> Tetrahydrofolate + dTMP + NADP+ (R06613, EC 2.1.1.148). Catalysed by thymidylate synthase (FAD): thyX (EIO_0175).
5. dTMP => dTDP. ATP + dTMP <=> ADP + dTDP (R02094, EC 2.7.4.9). Catalysed by dTMP kinase: tmk (EIO_2447).
6. dTDP <=> dTTP. ATP + dTDP <=> ADP + dTTP (R02093, EC 2.7.4.6). Catalysed by nucleoside-diphosphate kinase: ndk.

Reaction sequence 2
1. UMP <=> UDP. ATP + UMP <=> ADP + UDP (R00158, EC 2.7.4.22). Catalysed by uridylate kinase: EIO_1089.
2. UDP <=> UTP. ATP + UDP <=> ADP + UTP (R00156, EC 2.7.4.6). Catalysed by nucleoside-diphosphate kinase: ndk.
3. UTP => CTP. ATP + UTP + Ammonia <=> ADP + Orthophosphate + CTP (R00571, EC 6.3.4.2). Catalysed by CTP synthase: pyrG (EIO_0760). Alternatively: ATP + UTP + L-Glutamine + H2O <=> ADP + Orthophosphate + CTP + L-Glutamate (R00573, EC 6.3.4.2). Catalysed by CTP synthase: pyrG.
4. CTP <=> CDP. ATP + CDP <=> ADP + CTP (R00570, EC 2.7.4.6). Catalysed by nucleoside-diphosphate kinase: ndk.

Reaction sequence 3
1. ADP => dADP. dADP + Thioredoxin disulfide + H2O <=> Thioredoxin + ADP (R02017, EC 1.17.4.1). Catalysed by ribonucleoside-diphosphate reductase alpha chain: EIO_1621; ribonucleoside-diphosphate reductase beta chain: EIO_1622.
2. dADP => dATP. ATP + dADP <=> ADP + dATP (R01137, EC 2.7.4.6). Catalysed by nucleoside-diphosphate kinase: ndk.
3. New starting compound: GDP => dGDP. dGDP + Thioredoxin disulfide + H2O <=> GDP + Thioredoxin (R02019, EC 1.17.4.1). Catalysed by ribonucleoside-diphosphate reductase alpha chain: EIO_1621; ribonucleoside-diphosphate reductase beta chain: EIO_1622.
4. dGDP => dGTP. ATP + dGDP <=> ADP + dGTP (R01857, EC 2.7.4.6). Catalysed by nucleoside-diphosphate kinase: ndk.
5. New starting compound: CDP => dCDP. dCDP + Thioredoxin disulfide + H2O <=> Thioredoxin + CDP (R02024, EC 1.17.4.1). Catalysed by ribonucleoside-diphosphate reductase alpha chain: EIO_1621; ribonucleoside-diphosphate reductase beta chain: EIO_1622.
6. dCDP <=> dCTP. ATP + dCDP <=> ADP + dCTP (R02326, EC 2.7.4.6). Catalysed by nucleoside-diphosphate kinase: ndk.
7. New starting compound: UDP => dUDP. Reaction R02018 (EIO_1621, EIO_1622), as in step 1 of reaction sequence 1.
8. dUDP <=> dUTP. Reaction R02331 (ndk), as in step 2 of reaction sequence 1.

Reaction sequence 4
1. L-Glutamine => Carbamoyl phosphate. 2 ATP + L-Glutamine + HCO3- + H2O <=> 2 ADP + Orthophosphate + L-Glutamate + Carbamoyl phosphate (R00575, EC 6.3.5.5). Catalysed by carbamoyl-phosphate synthase large subunit: carB (EIO_0722); carbamoyl-phosphate synthase small subunit: carA (EIO_1004).
2. Carbamoyl phosphate => N-Carbamoyl-L-aspartate. Carbamoyl phosphate + L-Aspartate <=> Orthophosphate + N-Carbamoyl-L-aspartate (R01397, EC 2.1.3.2). Catalysed by aspartate carbamoyltransferase catalytic subunit: pyrB (EIO_0583).
3. N-Carbamoyl-L-aspartate <=> (S)-Dihydroorotate. (S)-Dihydroorotate + H2O <=> N-Carbamoyl-L-aspartate (R01993, EC 3.5.2.3). Catalysed by dihydroorotase: EIO_0582, EIO_1050, EIO_1399.
4. (S)-Dihydroorotate <=> Orotate. (S)-Dihydroorotate + Quinone <=> Orotate + Hydroquinone (R01868, EC 1.3.5.2). Catalysed by dihydroorotate dehydrogenase: EIO_2158.
5. Orotate + 5-Phospho-alpha-D-ribose 1-diphosphate <=> Orotidine 5'-phosphate. Orotidine 5'-phosphate + Diphosphate <=> Orotate + 5-Phospho-alpha-D-ribose 1-diphosphate (R01870, EC 2.4.2.10). Catalysed by orotate phosphoribosyltransferase: pyrE (EIO_1398).
6. Orotidine 5'-phosphate => UMP. Orotidine 5'-phosphate <=> UMP + CO2 (R00965, EC 4.1.1.23). Catalysed by orotidine-5'-phosphate decarboxylase: pyrF (EIO_0010).

Reaction sequence 5 (genes listed for only part of it)
1. Uracil <=> 5,6-Dihydrouracil. Reaction R00978 or R00977. No gene is listed for this step.
2. 5,6-Dihydrouracil <=> 3-Ureidopropionate. 5,6-Dihydrouracil + H2O <=> 3-Ureidopropionate (R02269, EC 3.5.2.2). Catalysed by dihydropyrimidinase: EIO_1010, EIO_3239.
3. 3-Ureidopropionate => beta-Alanine. 3-Ureidopropionate + H2O <=> beta-Alanine + CO2 + Ammonia (R00905, EC 3.5.1.6). Catalysed by beta-ureidopropionase / N-carbamoyl-L-amino-acid hydrolase: amaB (EIO_1008).
4. New starting compound: Thymine <=> (R)-5,6-Dihydrothymine. Reaction R01415 or R11026. No gene is listed for this step.
5. (R)-5,6-Dihydrothymine <=> (R)-3-Ureidoisobutyrate. (R)-5,6-Dihydrothymine + H2O <=> (R)-3-Ureidoisobutyrate (R03055, EC 3.5.2.2). Catalysed by dihydropyrimidinase: EIO_1010, EIO_3239.
6. (R)-3-Ureidoisobutyrate => (R)-3-Amino-2-methylpropanoate. (R)-3-Ureidoisobutyrate + H2O <=> (R)-3-Amino-2-methylpropanoate + CO2 + Ammonia (R04666, EC 3.5.1.6). Catalysed by beta-ureidopropionase / N-carbamoyl-L-amino-acid hydrolase: amaB.

Reaction sequence 6 (genes listed for only part of it)
1. Uracil => (Z)-3-Ureidoacrylate peracid. Uracil + Reduced FMN + Oxygen <=> (Z)-3-Ureidoacrylate peracid + FMN (R09936, EC 1.14.99.46). Catalysed by pyrimidine oxygenase: EIO_1827.
2. (Z)-3-Ureidoacrylate peracid => (Z)-3-Peroxyaminoacrylate. (Z)-3-Ureidoacrylate peracid + H2O <=> (Z)-3-Peroxyaminoacrylate + Carbamate (R09947, EC 3.5.1.110). Catalysed by ureidoacrylate peracid hydrolase: EIO_2338.
3. (Z)-3-Peroxyaminoacrylate <=> Aminoacrylate (R09982). Catalysed by aminoacrylate peracid reductase: EIO_2339.
4. Aminoacrylate => 3-Oxopropanoate. Aminoacrylate + H2O <=> 3-Oxopropanoate + Ammonia (R09983, EC 3.5.1.-). Catalysed by aminoacrylate hydrolase: EIO_1808.
5. 3-Oxopropanoate => 3-Hydroxypropanoate. Reaction R09289. No gene is listed for this step.

Further reactions
  Uracil => UMP. UMP + Diphosphate <=> Uracil + 5-Phospho-alpha-D-ribose 1-diphosphate (R00966, EC 2.4.2.9). Catalysed by uracil phosphoribosyltransferase: EIO_2165.
  UMP => Uridine. UMP + H2O <=> Uridine + Orthophosphate (R00963, EC 3.1.3.5). Catalysed by 5'/3'-nucleotidase: EIO_1193; 5'-nucleotidase / UDP-sugar diphosphatase: EIO_2156.
  Uracil <=> Pseudouridine 5'-phosphate. Uracil + D-Ribose 5-phosphate <=> Pseudouridine 5'-phosphate + H2O (R01055, EC 4.2.1.70). Catalysed by pseudouridylate synthase: EIO_1414.
  dUMP => dUDP. ATP + dUMP <=> ADP + dUDP (R02098, EC 2.7.4.9). Catalysed by dTMP kinase: tmk.
  dUMP => Deoxyuridine. dUMP + H2O <=> Deoxyuridine + Orthophosphate (R02102, EC 3.1.3.5, 3.1.3.89). Catalysed by 5'/3'-nucleotidase: EIO_1193; 5'-nucleotidase: EIO_2774; 5'-nucleotidase / UDP-sugar diphosphatase: EIO_2156.
  Deoxyuridine => dUMP. ATP + Deoxyuridine <=> ADP + dUMP (R02099, EC 2.7.1.21). Catalysed by thymidine kinase: EIO_0842.
  Deoxyuridine <=> Uracil. Deoxyuridine + Orthophosphate <=> Uracil + 2-Deoxy-D-ribose 1-phosphate (R02484, EC 2.4.2.4). Catalysed by thymidine phosphorylase: deoA (EIO_2168).
  dTMP => Thymidine. dTMP + H2O <=> Thymidine + Orthophosphate (R01569, EC 3.1.3.5, 3.1.3.89). Catalysed by 5'/3'-nucleotidase: EIO_1193; 5'-nucleotidase: EIO_2774; 5'-nucleotidase / UDP-sugar diphosphatase: EIO_2156.
  Thymidine => dTMP. ATP + Thymidine <=> ADP + dTMP (R01567, EC 2.7.1.21). Catalysed by thymidine kinase: EIO_0842.
  Thymidine <=> Thymine + 2-Deoxy-D-ribose 1-phosphate. Thymidine + Orthophosphate <=> Thymine + 2-Deoxy-D-ribose 1-phosphate (R01570, EC 2.4.2.4). Catalysed by thymidine phosphorylase: deoA.
  dTTP => dTMP. dTTP + H2O <=> dTMP + Diphosphate (R11323, EC 3.6.1.9, 3.6.1.-). Catalysed by nucleoside triphosphate diphosphatase: mazG (EIO_1393); nucleoside triphosphate pyrophosphatase: EIO_2044, EIO_2755.
  Ureidoacrylate => Aminoacrylate + Carbamate. Ureidoacrylate + H2O <=> Aminoacrylate + Carbamate (R09980, EC 3.5.1.110). Catalysed by ureidoacrylate peracid hydrolase: EIO_2338.
  UTP => UMP. UTP + H2O <=> UMP + Diphosphate (R00662, EC 3.6.1.9, 3.6.1.-). Catalysed by nucleoside triphosphate diphosphatase: mazG; nucleoside triphosphate pyrophosphatase: EIO_2044, EIO_2755.
  CTP => CMP. CTP + H2O <=> CMP + Diphosphate (R00515, EC 3.6.1.9, 3.6.1.-). Catalysed by nucleoside triphosphate diphosphatase: mazG; nucleoside triphosphate pyrophosphatase: EIO_2044, EIO_2755.
  Cytosine => Uracil. Cytosine + H2O <=> Uracil + Ammonia (R00974, EC 3.5.4.1). Catalysed by cytosine/creatinine deaminase: EIO_1670, EIO_2064.
  CMP => Cytidine. CMP + H2O <=> Cytidine + Orthophosphate (R00511, EC 3.1.3.5). Catalysed by 5'/3'-nucleotidase: EIO_1193; 5'-nucleotidase / UDP-sugar diphosphatase: EIO_2156.
  CMP <=> CDP. ATP + CMP <=> ADP + CDP (R00512, EC 2.7.4.25). Catalysed by CMP/dCMP kinase: EIO_1016.
  dCMP => Deoxycytidine. dCMP + H2O <=> Deoxycytidine + Orthophosphate (R01664, EC 3.1.3.5, 3.1.3.89). Catalysed by 5'/3'-nucleotidase: EIO_1193; 5'-nucleotidase: EIO_2774; 5'-nucleotidase / UDP-sugar diphosphatase: EIO_2156.
  dCMP <=> dCDP. ATP + dCMP <=> ADP + dCDP (R01665, EC 2.7.4.25). Catalysed by CMP/dCMP kinase: EIO_1016.
  2'-Deoxy-5-hydroxymethylcytidine-5'-diphosphate => 2'-Deoxy-5-hydroxymethylcytidine-5'-triphosphate. 2'-Deoxy-5-hydroxymethylcytidine-5'-diphosphate + ATP <=> 2'-Deoxy-5-hydroxymethylcytidine-5'-triphosphate + ADP (R00139, EC 2.7.4.6). Catalysed by nucleoside-diphosphate kinase: ndk.
  Deoxycytidine => Deoxyuridine. Deoxycytidine + H2O <=> Deoxyuridine + Ammonia (R02485, EC 3.5.4.5). Catalysed by cytidine deaminase: cdd (EIO_1059), EIO_2169.
  dCTP => dUTP. dCTP + H2O <=> dUTP + Ammonia (R02325, EC 3.5.4.13). Catalysed by dCTP deaminase: EIO_1379.
  Cytidine => Uridine. Cytidine + H2O <=> Uridine + Ammonia (R01878, EC 3.5.4.5). Catalysed by cytidine deaminase: cdd, EIO_2169.
  5-Methylcytosine => Thymine. 5-Methylcytosine + H2O <=> Thymine + Ammonia (R01411, EC 3.5.4.1). Catalysed by cytosine/creatinine deaminase: EIO_1670, EIO_2064.
  2',3'-Cyclic UMP => 3'-UMP. 2',3'-Cyclic UMP + H2O <=> 3'-UMP (R03538, EC 3.1.4.16). Catalysed by 2',3'-cyclic-nucleotide 2'-phosphodiesterase / 3'-nucleotidase: EIO_1135; 2',3'-cyclic-nucleotide 2'-phosphodiesterase: EIO_2237.
  3'-UMP => Uridine. 3'-UMP + H2O <=> Uridine + Orthophosphate (R01877, EC 3.1.3.6). Catalysed by 2',3'-cyclic-nucleotide 2'-phosphodiesterase / 3'-nucleotidase: EIO_1135; 5'/3'-nucleotidase: EIO_1193.
  2',3'-Cyclic CMP => 3'-CMP. 2',3'-Cyclic CMP + H2O <=> 3'-CMP (R03929, EC 3.1.4.16). Catalysed by 2',3'-cyclic-nucleotide 2'-phosphodiesterase / 3'-nucleotidase: EIO_1135; 2',3'-cyclic-nucleotide 2'-phosphodiesterase: EIO_2237.
  3'-CMP => Cytidine. 3'-CMP + H2O <=> Cytidine + Orthophosphate (R02370, EC 3.1.3.6). Catalysed by 2',3'-cyclic-nucleotide 2'-phosphodiesterase / 3'-nucleotidase: EIO_1135; 5'/3'-nucleotidase: EIO_1193.

Compounds on the reference map, across all species
UDP; DNA; RNA; CMP; CTP; L-Glutamine; UTP; Urea; beta-Alanine; UMP; Uracil; CDP; 5-Phospho-alpha-D-ribose 1-diphosphate; Carbamoyl phosphate; Thymine; Thymidine; 3-Oxopropanoate; dCMP; Orotate; Uridine; (S)-Dihydroorotate; dTDP; dTMP; dUMP; Cytosine; Malonate; 5,6-Dihydrouracil; N-Carbamoyl-L-aspartate; dCTP; dTTP; dUTP; Cytidine; Deoxyuridine; 2-Deoxy-D-ribose 1-phosphate; dCDP; Barbiturate; Deoxycytidine; 3',5'-Cyclic CMP; 3-Hydroxypropanoate; Orotidine 5'-phosphate; Pseudouridine 5'-phosphate; (R)-3-Amino-2-methylpropanoate; dUDP; 3'-UMP; Carbamate; Pseudouridine; Methylmalonate; 2',3'-Cyclic CMP; 2',3'-Cyclic UMP; 5-Methylcytosine; 3-Ureidopropionate; 5-Hydroxymethyldeoxycytidylate; 5-Methylbarbiturate; 3'-CMP; P1,P4-Bis(5'-uridyl) tetraphosphate; 2'-Deoxy-5-hydroxymethylcytidine-5'-diphosphate; 2'-Deoxy-5-hydroxymethylcytidine-5'-triphosphate; 3-Oxo-3-ureidopropanoate; (Z)-3-Ureidoacrylate peracid; (Z)-3-Peroxyaminoacrylate; Aminoacrylate; Ureidoacrylate; 3-Oxo-3-ureidoisobutyrate; (R)-5,6-Dihydrothymine; (R)-3-Ureidoisobutyrate; 3',5'-Cyclic UMP

The pathway described above: Pyrimidine metabolism - Ketogulonicigenium vulgare Y25
KEGG pathway kvu00240
Class: Metabolism > Nucleotide metabolism

Modules complete in this genome
  Pyrimidine ribonucleotide biosynthesis, UMP => UDP/UTP,CDP/CTP (M00052)
  Deoxyribonucleotide biosynthesis, ADP/GDP/CDP/UDP => dATP/dGTP/dCTP/dUTP (M00053)
  Pyrimidine deoxyribonucleotide biosynthesis, UDP => dTTP (M00938)

Related pathways
  Pentose phosphate pathway; Arginine biosynthesis; Alanine, aspartate and glutamate metabolism; Valine, leucine and isoleucine degradation; beta-Alanine metabolism
